EMBL GEMs Methylocystis rosea SV97: Transport
Organism: Methylocystis rosea SV97
37 reactions and 28 genes.
The model file names no subsystems; reactions are grouped by the subsystem or pathway that their identifiers have in BiGG, VMH, KEGG or MetaCyc, so a group may be only a fragment of its pathway.

1. 2 Phosphoglycolate transport inout via proton symport
   H+ [extracellular space] + 2-Phosphoglycolate [extracellular space] <-> 2-Phosphoglycolate [cytosol] + H+ [cytosol]

2. 4-hydroxy-L-threonine transport
   4-Hydroxy-L-threonine [extracellular space] <-> 4-Hydroxy-L-threonine [periplasm]
   Genes: WP_018408792.1

3. L asparagine reversible transport via proton symport
   L-Asparagine [extracellular space] + H+ [extracellular space] <-> L-Asparagine [cytosol] + H+ [cytosol]

4. Calcium efflux  via ABC system, EC 3.6.3, 3.6.3.8
   ATP [cytosol] + Calcium [cytosol] + H2O [cytosol] -> ADP [cytosol] + H+ [cytosol] + Phosphate [cytosol] + Calcium [extracellular space]
   Genes: WP_026222575.1

5. Calcium transport inout via proton antiporter
   Calcium [cytosol] + H+ [extracellular space] <-> H+ [cytosol] + Calcium [extracellular space]
   Genes: WP_018407701.1

6. Cadminum transport out via antiport
   Cadmium [cytosol] + H+ [extracellular space] + Potassium [extracellular space] -> H+ [cytosol] + Potassium [cytosol] + Cadmium [extracellular space]

7. Citrate transport in via Zn complex
   Citrate [extracellular space] + H+ [extracellular space] + Zinc [extracellular space] -> Citrate [cytosol] + H+ [cytosol] + Zinc [cytosol]

8. COAt
   CoA [extracellular space] <-> CoA [cytosol]

9. Cobalt (Co+2) transport via diffusion (extracellular to cytoplasm)
   Co2+ [cytosol] <-> Co2+ [extracellular space]
   Genes: WP_018407550.1

10. Chromate transport out via proton antiport
   H+ [extracellular space] + Chromate [cytosol] -> H+ [cytosol] + Chromate [extracellular space]
   Genes: WP_018408496.1

11. Copper export via ATPase, EC 3.6.3.4
   ATP [cytosol] + Cu2+ [cytosol] + H2O [cytosol] -> ADP [cytosol] + H+ [cytosol] + Phosphate [cytosol] + Cu2+ [extracellular space]
   Genes: WP_018405820.1 or WP_026222792.1

12. 1-deoxy-d-xyluose transport
   1-deoxy-D-xylulose [extracellular space] <-> 1-deoxy-D-xylulose [periplasm]
   Genes: WP_018408792.1

13. Iron (II) transport via ABC system
   ATP [cytosol] + H2O [cytosol] + Fe2+ [extracellular space] -> ADP [cytosol] + Fe2+ [cytosol] + H+ [cytosol] + Phosphate [cytosol]
   Genes: WP_018409149.1

14. Iron  III  dicitrate transport via ABC system
   ATP [cytosol] + H2O [cytosol] + 2 Citrate [extracellular space] + Fe3+ [extracellular space] -> ADP [cytosol] + 2 Citrate [cytosol] + Fe3+ [cytosol] + H+ [cytosol] + Phosphate [cytosol]
   Genes: WP_018408756.1

15. Folate transport via proton simport
   H+ [extracellular space] + Folate [extracellular space] <-> H+ [cytosol] + Folate [cytosol]

16. D-fructose transport via PEP:Pyr PTS
   Phosphoenolpyruvate [cytosol] + D-Fructose [extracellular space] -> D-Fructose 1-phosphate [cytosol] + Pyruvate [cytosol]
   Genes: WP_014891684.1 or (WP_014891684.1 and WP_018406035.1 and WP_018408968.1)

17. D galactose transport in via proton symport
   D-Galactose [extracellular space] + H+ [extracellular space] -> D-Galactose [cytosol] + H+ [cytosol]
   Genes: WP_018406227.1

18. L glutamate transport via proton symport  reversible
   L-Glutamate [extracellular space] + H+ [extracellular space] <-> L-Glutamate [cytosol] + H+ [cytosol]
   Genes: WP_018407862.1

19. Glycine betaine transport via proton symport, reversible
   Glycine betaine [extracellular space] + H+ [extracellular space] <-> Glycine betaine [cytosol] + H+ [cytosol]

20. Ydroxyphenylacetate transport in via proton symporter
   H+ [extracellular space] + 4-Hydroxyphenylacetate [extracellular space] <-> H+ [cytosol] + 4-Hydroxyphenylacetate [cytosol]
   Genes: WP_018405878.1

21. Potassium ABC transporter, EC 3.6.3.12
   ATP [cytosol] + H2O [cytosol] + Potassium [extracellular space] -> ADP [cytosol] + H+ [cytosol] + Potassium [cytosol] + Phosphate [cytosol]
   Genes: WP_018406202.1 and WP_018406203.1 and WP_018406204.1

22. Potassium transport via uniport (facilitated diffusion)
   Potassium [extracellular space] -> Potassium [cytosol]
   Genes: WP_018409131.1

23. D-mannose transport via PEP:Pyr PTS
   Phosphoenolpyruvate [cytosol] + D-Mannose [extracellular space] -> D-Mannose 6-phosphate [cytosol] + Pyruvate [cytosol]
   Genes: WP_014891684.1 and WP_018406035.1 and WP_018408968.1

24. Magnesium transport via ABC system, EC 3.6.3.2
   ATP [cytosol] + H2O [cytosol] + Magnesium [extracellular space] -> ADP [cytosol] + H+ [cytosol] + Magnesium [cytosol] + Phosphate [cytosol]
   Genes: WP_018406945.1

25. Magnesium transport in/out via permease (no H+)
   Magnesium [extracellular space] -> Magnesium [cytosol]
   Genes: WP_018406974.1 or WP_018407550.1

26. Manganese transport in via proton symport
   H+ [extracellular space] + Mn2+ [extracellular space] -> H+ [cytosol] + Mn2+ [cytosol]
   Genes: WP_018406536.1

27. Nickel transport via ABC system, EC 3.6.3.24
   ATP [cytosol] + H2O [cytosol] + Nickel [extracellular space] -> ADP [cytosol] + H+ [cytosol] + Nickel [cytosol] + Phosphate [cytosol]
   Genes: WP_083909747.1

28. Nitrate transport in via proton symport
   H+ [extracellular space] + Nitrate [extracellular space] -> H+ [cytosol] + Nitrate [cytosol]
   Genes: WP_018406192.1

29. O-antigen unit (O5) translocase
   H+ [periplasm] + Undecaprenyl diphosphate galactose-rhamnose-mannose-abequose-acetyl [cytosol] -> H+ [cytosol] + Undecaprenyl diphosphate galactose-rhamnose-mannose-abequose-acetyl [periplasm]

30. O-antigen unit (O5) translocase
   Undecaprenyl diphosphate galactose-rhamnose-mannose-abequose-acetyl [periplasm] -> Undecaprenyl diphosphate galactose-rhamnose-mannose-abequose-acetyl [extracellular space]

31. PACt2r
   H+ [extracellular space] + Phenylacetic acid [extracellular space] <-> H+ [cytosol] + Phenylacetic acid [cytosol]

32. Pdima translocase
   Phthiocerol dimycocerosate A (Mtb) [cytosol] -> Phthiocerol dimycocerosate A (Mtb) [extracellular space]

33. Putrescine transport via ABC system, EC 3.6.3.31
   ATP [cytosol] + H2O [cytosol] + Putrescine [extracellular space] -> ADP [cytosol] + H+ [cytosol] + Phosphate [cytosol] + Putrescine [cytosol]
   Genes: WP_018407757.1 and WP_018407758.1 and WP_018407759.1 and WP_026222927.1

34. Sulfur diffusion
   Sulfur [extracellular space] <-> Sulfur [cytosol]
   Genes: none (spontaneous)

35. Tartrate/succinate antiporter
   Succinate [cytosol] + L-tartrate [extracellular space] <-> L-tartrate [cytosol] + Succinate [extracellular space]
   Genes: WP_018405878.1

36. Trehalose transport via PEP:Pyr PTS, EC 2.7.1.69
   Phosphoenolpyruvate [cytosol] + Trehalose [extracellular space] -> Pyruvate [cytosol] + Alpha,alpha'-Trehalose 6-phosphate [cytosol]

37. Urate permease
   H+ [extracellular space] + Urate [extracellular space] <-> H+ [cytosol] + Urate [cytosol]

Genes: WP_018408792.1, WP_026222575.1, WP_018407701.1, WP_018407550.1, WP_018408496.1, WP_018405820.1, WP_026222792.1, WP_018409149.1, WP_018408756.1, WP_014891684.1, WP_018406035.1, WP_018408968.1, WP_018406227.1, WP_018407862.1, WP_018405878.1, WP_018406202.1, WP_018406203.1, WP_018406204.1, WP_018409131.1, WP_018406945.1, WP_018406974.1, WP_018406536.1, WP_083909747.1, WP_018406192.1, WP_018407757.1, WP_018407758.1, WP_018407759.1, WP_026222927.1